Lipoic acid metabolism - Mycoplasmoides genitalium G37
KEGG pathway mge00785
Organism: Mycoplasmoides genitalium G37 (Prokaryotes > Bacteria > Mycoplasmatota > Mycoplasmoides)
Projected from a reference pathway through KEGG orthologs, so not all of it need apply to this organism.
Class: Metabolism > Metabolism of cofactors and vitamins

Pyruvate oxidation, pyruvate => acetyl-CoA (module M00307, complete in this genome)
1) Pyruvate + Thiamin diphosphate => 2-(alpha-Hydroxyethyl)thiamine diphosphate. Pyruvate + Thiamin diphosphate <=> 2-(alpha-Hydroxyethyl)thiamine diphosphate + CO2 (R00014, EC 1.2.4.1). Catalysed by pyruvate dehydrogenase E1 component subunit alpha: pdhA (MG_274); pyruvate dehydrogenase E1 component subunit beta: pdhB (MG_273).
2) 2-(alpha-Hydroxyethyl)thiamine diphosphate + Enzyme N6-(lipoyl)lysine <=> [Dihydrolipoyllysine-residue acetyltransferase] S-acetyldihydrolipoyllysine + Thiamin diphosphate (R03270, EC 1.2.4.1). Catalysed by pyruvate dehydrogenase E1 component subunit alpha: pdhA; pyruvate dehydrogenase E1 component subunit beta: pdhB.
3) [Dihydrolipoyllysine-residue acetyltransferase] S-acetyldihydrolipoyllysine => Acetyl-CoA + Enzyme N6-(dihydrolipoyl)lysine. Acetyl-CoA + Enzyme N6-(dihydrolipoyl)lysine <=> CoA + [Dihydrolipoyllysine-residue acetyltransferase] S-acetyldihydrolipoyllysine (R02569, EC 2.3.1.12). Catalysed by pyruvate dehydrogenase E2 component (dihydrolipoyllysine-residue acetyltransferase): pdhC (MG_272).
* Alternative to steps 1-3: Pyruvate => Acetyl-CoA. Pyruvate + CoA + NAD+ <=> Acetyl-CoA + CO2 + NADH + H+ (R00209, EC 1.2.1.104). Catalysed by pyruvate dehydrogenase E1 component subunit alpha: pdhA; pyruvate dehydrogenase E1 component subunit beta: pdhB; dihydrolipoyl dehydrogenase: lpdA (MG_271); pyruvate dehydrogenase E2 component (dihydrolipoyllysine-residue acetyltransferase): pdhC.
4) Enzyme N6-(dihydrolipoyl)lysine <=> Enzyme N6-(lipoyl)lysine. Enzyme N6-(dihydrolipoyl)lysine + NAD+ <=> Enzyme N6-(lipoyl)lysine + NADH + H+ (R07618, EC 1.8.1.4). Catalysed by dihydrolipoyl dehydrogenase: lpdA.

Further reactions
* Dihydrolipoylprotein <=> Lipoylprotein. Dihydrolipoylprotein + NAD+ <=> Lipoylprotein + NADH + H+ (R03815, EC 1.8.1.4). Catalysed by dihydrolipoyl dehydrogenase: lpdA.
* (R)-Lipoate => Lipoyl-AMP. ATP + (R)-Lipoate <=> Diphosphate + Lipoyl-AMP (R07770, EC 6.3.1.20). Catalysed by lipoate---protein ligase: MG_270.
* Octanoic acid => [Lipoyl-carrier protein E2]-N6-octanoyl-L-lysine. ATP + Octanoic acid + Lipoyl-carrier protein E2 <=> [Lipoyl-carrier protein E2]-N6-octanoyl-L-lysine + AMP + Diphosphate (R12429, EC 6.3.1.20). Catalysed by lipoate---protein ligase: MG_270.
* (R)-Lipoate => Lipoylprotein. ATP + (R)-Lipoate + Glycine cleavage system H <=> Lipoylprotein + AMP + Diphosphate (R12433, EC 6.3.1.20). Catalysed by lipoate---protein ligase: MG_270.
* Dihydrolipoate => Dihydrolipoyl-AMP. ATP + Dihydrolipoate <=> Dihydrolipoyl-AMP + Diphosphate (R12434). Catalysed by lipoate---protein ligase: MG_270.
* (R)-Lipoate => Enzyme N6-(lipoyl)lysine. ATP + (R)-Lipoate + Lipoyl-carrier protein E2 <=> Enzyme N6-(lipoyl)lysine + AMP + Diphosphate (R12449, EC 6.3.1.20). Catalysed by lipoate---protein ligase: MG_270.

Modules complete in this genome
* Pyruvate oxidation, pyruvate => acetyl-CoA (M00307)
